Protein homeostasis > proteolysis > serine-type peptidase activities > S28-class serine carboxypeptidase
Zostera marina, MapMan bin assignment (PLAZA 5.0)

Identifier: 19.4.2.7
Parent bin: Protein homeostasis > proteolysis > serine-type peptidase activities

Genes assigned to this bin (2):
- Zosma05g18750
- Zosma05g30330
